# Protein homeostasis > ubiquitin-proteasome system > ubiquitin-fold protein conjugation > ubiquitin conjugation (ubiquitylation) > ubiquitin-ligase E3 activities > U-Box E3 ligase activities

Organism: Acer truncatum
Source: MapMan bin assignment (PLAZA 5.0)

Protein homeostasis > ubiquitin-proteasome system > ubiquitin-fold protein conjugation > ubiquitin conjugation (ubiquitylation) > ubiquitin-ligase E3 activities > U-Box E3 ligase activities > group-II ligase (22):
- Atru.chr11.2292
- Atru.chr6.1470
- Atru.chr9.2405
- Atru.chr11.2438
- Atru.chr13.109
- Atru.chr5.1707
- Atru.chr3.229
- Atru.chr3.597_Atru.chr3.598
- Atru.chr12.2304
- Atru.chr12.1452
- Atru.chr12.836
- Atru.chr11.435
- Atru.chr13.107
- Atru.chr5.723
- Atru.chr3.218
- Atru.chr8.2417
- Atru.chr4.2291
- Atru.chr11.2006
- Atru.chr9.2445
- Atru.chr3.4196
- Atru.chr11.1529
- Atru.chr8.2380

Protein homeostasis > ubiquitin-proteasome system > ubiquitin-fold protein conjugation > ubiquitin conjugation (ubiquitylation) > ubiquitin-ligase E3 activities > U-Box E3 ligase activities > group-III ligase (13):
- Atru.chr11.794
- Atru.chr13.2230
- Atru.chr13.858
- Atru.chr3.1042
- Atru.chr3.3104
- Atru.chr3.3105
- Atru.chr4.777
- Atru.chr5.11
- Atru.chr5.2665
- Atru.chr8.1342
- Atru.chr8.1343
- Atru.chr8.1348
- Atru.chr9.1603

Protein homeostasis > ubiquitin-proteasome system > ubiquitin-fold protein conjugation > ubiquitin conjugation (ubiquitylation) > ubiquitin-ligase E3 activities > U-Box E3 ligase activities > bifunctional co-chaperone and E3 ubiquitin ligase (CHIP) (1):
Atru.chr6.1590

Identifier: 19.2.2.1.4.2
Parent bin: Protein homeostasis > ubiquitin-proteasome system > ubiquitin-fold protein conjugation > ubiquitin conjugation (ubiquitylation) > ubiquitin-ligase E3 activities
Child terms with annotated genes: Protein homeostasis > ubiquitin-proteasome system > ubiquitin-fold protein conjugation > ubiquitin conjugation (ubiquitylation) > ubiquitin-ligase E3 activities > U-Box E3 ligase activities > group-II ligase (22); Protein homeostasis > ubiquitin-proteasome system > ubiquitin-fold protein conjugation > ubiquitin conjugation (ubiquitylation) > ubiquitin-ligase E3 activities > U-Box E3 ligase activities > group-III ligase (13); Protein homeostasis > ubiquitin-proteasome system > ubiquitin-fold protein conjugation > ubiquitin conjugation (ubiquitylation) > ubiquitin-ligase E3 activities > U-Box E3 ligase activities > bifunctional co-chaperone and E3 ubiquitin ligase (CHIP) (1)
